# Chromatin organisation > nucleosome remodeling > CHD chromatin remodeling activities > CHD3-type chromatin remodeling factor (PKL/PKR)

Organism: Sequoiadendron giganteum
Source: MapMan bin assignment (PLAZA 5.0)

Genes assigned to this bin (2):
- SEGI_40217
- SEGI_33990

Identifier: 12.4.7.2
Parent bin: Chromatin organisation > nucleosome remodeling > CHD chromatin remodeling activities
